# Protein homeostasis > ubiquitin-proteasome system > ubiquitin-fold protein conjugation > Cullin-based ubiquitylation complexes > CUL3-BTB E3 ubiquitin ligase complexes > BTB/POZ substrate adaptor activities > substate adaptor (BPH1)

Organism: Oropetium thomaeum
Source: MapMan bin assignment (PLAZA 5.0)

Genes assigned to this bin (1):
- Ot_Chr6_g02055

Identifier: 19.2.2.8.2.2.5
Parent bin: Protein homeostasis > ubiquitin-proteasome system > ubiquitin-fold protein conjugation > Cullin-based ubiquitylation complexes > CUL3-BTB E3 ubiquitin ligase complexes > BTB/POZ substrate adaptor activities
